Multi-process regulation > UPR (Unfolded Protein Response) signalling > IRE1-bZIP60 pathway > transcription factor (bZIP60)
Aquilegia oxysepala, MapMan bin assignment (PLAZA 5.0)

Identifier: 27.11.1.2
Parent bin: Multi-process regulation > UPR (Unfolded Protein Response) signalling > IRE1-bZIP60 pathway

Genes assigned to this bin (1):
- Aqoxy6G03039
